Carnitine biosynthesis in Exophiala dermatitidis NIH/UT8656

Class: Amine and polyamine biosynthesis. Proteins placed by automatic annotation (unreviewed entries).

Member: trimethyllysine dioxygenase (EC 1.14.11.8). Genes: HMPREF1120_01839 (H6BPP9)
  N(6),N(6),N(6)-trimethyl-L-lysine + 2-oxoglutarate + O2 = (3S)-3-hydroxy-N(6),N(6),N(6)-trimethyl-L-lysine + succinate + CO2 [RHEA:14181]
